Organism: Mycobacterium nonchromogenicum. Proteins placed by automatic annotation (unreviewed entries).

Sub-pathway: L-threonine from L-aspartate
Step 1 of 5: aspartate kinase (EC 2.7.2.4). Genes: AWC18_07525 (A0A1X1ZG16)
  L-aspartate + ATP = 4-phospho-L-aspartate + ADP [RHEA:23776]
Step 2 of 5: aspartate-semialdehyde dehydrogenase (EC 1.2.1.11). Genes: asd (AWC18_07530, A0A1X1ZFZ7)
  L-aspartate 4-semialdehyde + phosphate + NADP(+) = 4-phospho-L-aspartate + NADPH + H(+) [RHEA:24284]
Step 3 of 5: homoserine dehydrogenase (EC 1.1.1.3). Genes: AWC18_04190 (A0A1X1ZK84)
  L-homoserine + NAD(+) = L-aspartate 4-semialdehyde + NADH + H(+) [RHEA:15757]
  L-homoserine + NADP(+) = L-aspartate 4-semialdehyde + NADPH + H(+) [RHEA:15761]
Step 4 of 5: homoserine kinase (EC 2.7.1.39). Genes: thrB (AWC18_04200, A0A1X1ZJZ6)
  L-homoserine + ATP = O-phospho-L-homoserine + ADP + H(+) [RHEA:13985]
Step 5 of 5: threonine synthase (EC 4.2.3.1). Genes: AWC18_04195 (A0A1X1ZK02)
  O-phospho-L-homoserine + H2O = L-threonine + phosphate [RHEA:10840]

Pathway: L-threonine biosynthesis (amino-acid biosynthesis) in Mycobacterium nonchromogenicum.
